EMBL GEMs Helicobacter mustelae 12198: Membrane Lipid Metabolism
Organism: Helicobacter mustelae 12198
31 reactions and 9 genes.
The model file names no subsystems; reactions are grouped by the subsystem or pathway that their identifiers have in BiGG, VMH, KEGG or MetaCyc, so a group may be only a fragment of its pathway.

1. Acyl-CoA dehydrogenase (tetradecanoyl-CoA) (ACOAD6f), EC 1.3.99.3
   FAD + Tetradecanoyl-CoA (n-C14:0CoA) ⇌ FADH2 + Trans-Tetradec-2-enoyl-CoA  (cytosol)

2. 3-cis-2-trans-enoyl-CoA isomerase (CTECOAI6), EC 5.3.3.8
   Tetradecenoyl-CoA (n-C14:1CoA) ⇌ Trans-Tetradec-2-enoyl-CoA  (cytosol)
   Genes: WP_013022870.1

3. 3-hydroxyacyl-CoA dehydratase (3-hydroxytetradecanoyl-CoA) (ECOAH6), EC 4.2.1.74
   (S)-3-Hydroxytetradecanoyl-CoA ⇌ H2O + Trans-Tetradec-2-enoyl-CoA  (cytosol)

4. 3-cis-2-trans-enoyl-CoA isomerase (CTECOAI7), EC 5.3.3.8
   Hexadecenoyl-CoA (n-C16:1CoA) ⇌ Trans-Hexadec-2-enoyl-CoA  (cytosol)
   Genes: WP_013022870.1

5. 3-cis-2-trans-enoyl-CoA isomerase (CTECOAI8), EC 5.3.3.8
   Octadecenoyl-CoA (n-C18:1CoA) ⇌ Trans-Octadec-2-enoyl-CoA  (cytosol)
   Genes: WP_013022870.1

6. 3-hydroxyacyl-CoA dehydratase (3-hydroxyoctadecanoyl-CoA) (ECOAH8), EC 4.2.1.134
   (S)-3-Hydroxyoctadecanoyl-CoA ⇌ H2O + Trans-Octadec-2-enoyl-CoA  (cytosol)

7. 3-hydroxyacyl-CoA dehydrogenase (3-oxotetradecanoyl-CoA) (HACD6i), EC 1.1.1.35
   (S)-3-Hydroxytetradecanoyl-CoA + NAD+ → 3-Oxotetradecanoyl-CoA + H+ + NADH  (cytosol)
   Genes: WP_013022870.1

8. 3-hydroxyacyl-CoA dehydrogenase (3-oxooctadecanoyl-CoA) (HACD8i), EC 1.1.1.35
   (S)-3-Hydroxyoctadecanoyl-CoA + NAD+ → 3-Oxooctadecanoyl-CoA + H+ + NADH  (cytosol)
   Genes: WP_013022870.1

9. Acetyl-CoA acyltransferase (hexadecanoyl-CoA), (r) (ACACT8r)
   3-Oxooctadecanoyl-CoA + CoA ⇌ Acetyl-CoA + Palmitoyl-CoA (n-C16:0CoA)  (cytosol)

10. Acetyl-CoA C-acetyltransferase (ACACT1r), EC 2.3.1.9
   2 Acetyl-CoA ⇌ Acetoacetyl-CoA + CoA  (cytosol)
   Genes: WP_041913175.1

11. 3-hydroxyacyl-CoA dehydrogenase (acetoacetyl-CoA) (HACD1), EC 1.1.1.35
   Acetoacetyl-CoA + H+ + NADH ⇌ (S)-3-Hydroxybutanoyl-CoA + NAD+  (cytosol)

12. 3-hydroxyacyl-CoA dehydrogenase (acetoacetyl-CoA) (HACD1i), EC 1.1.1.35
   (S)-3-Hydroxybutanoyl-CoA + NAD+ → Acetoacetyl-CoA + H+ + NADH  (cytosol)
   Genes: WP_013022870.1

13. Acetyl-CoA C-acyltransferase (butanoyl-CoA) (r) (ACACT2r), EC 2.3.1.9
   Acetyl-CoA + Butanoyl-CoA ⇌ 3-Oxohexanoyl-CoA + CoA  (cytosol)
   Genes: WP_041913175.1

14. 3-hydroxyacyl-CoA dehydrogenase (3-oxohexanoyl-CoA) (HACD2), EC 1.1.1.35
   3-Oxohexanoyl-CoA + H+ + NADH ⇌ (S)-3-Hydroxyhexanoyl-CoA + NAD+  (cytosol)

15. 3-hydroxyacyl-CoA dehydrogenase (3-oxohexanoyl-CoA) (HACD2i), EC 1.1.1.35
   (S)-3-Hydroxyhexanoyl-CoA + NAD+ → 3-Oxohexanoyl-CoA + H+ + NADH  (cytosol)
   Genes: WP_013022870.1

16. Acetyl-CoA carboxylase (ACCOAC), EC 6.4.1.2
   Acetyl-CoA + ATP + Bicarbonate → ADP + H+ + Malonyl-CoA + Phosphate  (cytosol)
   Genes: WP_013022491.1 and WP_013022591.1 and WP_013022592.1 and WP_013022894.1

17. Malonyl-CoA-ACP transacylase (MCOATA), EC 2.3.1.86
   Acyl carrier protein + Malonyl-CoA ⇌ CoA + Malonyl-[acyl-carrier protein]  (cytosol)
   Genes: WP_013023746.1

18. Fatty acid biosynthesis (n-C12:0) (C120SN)
   Acetoacetyl-ACP + 14 H+ + 4 Malonyl-[acyl-carrier protein] + 10 NADPH → 4 Acyl carrier protein + 4 CO2 + Dodecanoyl-ACP (n-C12:0ACP) + 5 H2O + 10 NADP+  (cytosol)

19. Acetyl-CoA ACP transacylase (ACOATA), EC 2.3.1.86
   Acyl carrier protein + Acetyl-CoA ⇌ Acetyl-ACP + CoA  (cytosol)
   Genes: WP_041913128.1

20. Beta-ketoacyl-ACP synthase (KAS14), EC 2.3.1.86
   Acetyl-ACP + H+ + Malonyl-[acyl-carrier protein] → Acyl carrier protein + Acetoacetyl-ACP + CO2  (cytosol)
   Genes: WP_013022893.1

21. Fatty acid biosynthesis (n-C14:1) (C141SN)
   Acetoacetyl-ACP + 16 H+ + 5 Malonyl-[acyl-carrier protein] + 11 NADPH → 5 Acyl carrier protein + 5 CO2 + 6 H2O + 11 NADP+ + Cis-tetradec-7-enoyl-[acyl-carrier protein] (n-C14:1)  (cytosol)

22. 3-hydroxy-myristoyl-ACP synthesis (KAS16)
   Dodecanoyl-ACP (n-C12:0ACP) + 2 H+ + Malonyl-[acyl-carrier protein] + NADPH → (R)-3-Hydroxytetradecanoyl-[acyl-carrier protein] + Acyl carrier protein + CO2 + NADP+  (cytosol)

23. Beta-ketoacyl-ACP synthase (2) (KAS15), EC 2.3.1.180
   Acetyl-CoA + H+ + Malonyl-[acyl-carrier protein] → Acetoacetyl-ACP + CO2 + CoA  (cytosol)
   Genes: WP_041913128.1

24. 3-hydroxyacyl-CoA dehydrogenase (3-oxooctanoyl-CoA) (HACD3), EC 1.1.1.35
   3-Oxooctanoyl-CoA + H+ + NADH ⇌ (S)-3-Hydroxyoctanoyl-CoA + NAD+  (cytosol)

25. 3-hydroxyacyl-CoA dehydrogenase (3-oxooctanoyl-CoA) (HACD3i), EC 1.1.1.35
   (S)-3-Hydroxyoctanoyl-CoA + NAD+ → 3-Oxooctanoyl-CoA + H+ + NADH  (cytosol)
   Genes: WP_013022870.1

26. 3-hydroxyacyl-CoA dehydrogenase (3-oxodecanoyl-CoA) (HACD4), EC 1.1.1.35
   3-Oxodecanoyl-CoA + H+ + NADH ⇌ (S)-3-Hydroxydecanoyl-CoA + NAD+  (cytosol)

27. 3-hydroxyacyl-CoA dehydrogenase (3-oxodecanoyl-CoA) (HACD4i), EC 1.1.1.35
   (S)-3-Hydroxydecanoyl-CoA + NAD+ → 3-Oxodecanoyl-CoA + H+ + NADH  (cytosol)
   Genes: WP_013022870.1

28. 3-hydroxyacyl-CoA dehydrogenase (3-oxododecanoyl-CoA) (HACD5), EC 1.1.1.35
   3-Oxododecanoyl-CoA + H+ + NADH ⇌ (S)-3-Hydroxydodecanoyl-CoA + NAD+  (cytosol)

29. 3-hydroxyacyl-CoA dehydrogenase (3-oxododecanoyl-CoA) (HACD5i), EC 1.1.1.35
   (S)-3-Hydroxydodecanoyl-CoA + NAD+ → 3-Oxododecanoyl-CoA + H+ + NADH  (cytosol)
   Genes: WP_013022870.1

30. 3-hydroxyacyl-CoA dehydrogenase (3-oxohexadecanoyl-CoA) (HACD7), EC 1.1.1.35
   3-Oxohexadecanoyl-CoA + H+ + NADH ⇌ (S)-3-Hydroxyhexadecanoyl-CoA + NAD+  (cytosol)

31. 3-hydroxyacyl-CoA dehydrogenase (3-oxohexadecanoyl-CoA) (HACD7i), EC 1.1.1.35
   (S)-3-Hydroxyhexadecanoyl-CoA + NAD+ → 3-Oxohexadecanoyl-CoA + H+ + NADH  (cytosol)
   Genes: WP_013022870.1